UMP biosynthesis via salvage pathway in Papaver somniferum

Class: Pyrimidine metabolism. Proteins placed by automatic annotation (unreviewed entries).

Sub-pathway: UMP from uridine
Step 1 of 1: uridine/cytidine kinase (EC 2.7.1.48). Genes: C5167_006605 (A0A4Y7JH90), C5167_022407 (A0A4Y7JKV9)
  uridine + ATP = UMP + ADP + H(+) [RHEA:16825]
  cytidine + ATP = CMP + ADP + H(+) [RHEA:24674]
Step 1 of 1: uridine/cytidine kinase (EC 2.7.1.48). Genes: C5167_009628 (A0A4Y7K1X8)
  cytidine + ATP = CMP + ADP + H(+) [RHEA:24674]
  uridine + ATP = UMP + ADP + H(+) [RHEA:16825]

Not placed at a step:
Other members. Genes: C5167_038944 (A0A4Y7IDA1), C5167_001761 (A0A4Y7KT68)
